Pathway: Lipoic acid metabolism - Dokdonia donghaensis
KEGG pathway ddo00785
Organism: Dokdonia donghaensis (Prokaryotes > Bacteria > Bacteroidota > Dokdonia)
Projected from a reference pathway through KEGG orthologs, so not all of it need apply to this organism.
Class: Metabolism > Metabolism of cofactors and vitamins

[Pyruvate oxidation, pyruvate => acetyl-CoA (module M00307, complete in this genome)]
1. Pyruvate + Thiamin diphosphate => 2-(alpha-Hydroxyethyl)thiamine diphosphate. Pyruvate + Thiamin diphosphate <=> 2-(alpha-Hydroxyethyl)thiamine diphosphate + CO2 (R00014, EC 1.2.4.1). Catalysed by pyruvate dehydrogenase E1 component subunit alpha: acoA (I597_1194); pyruvate dehydrogenase E1 component subunit beta: bfmBAB_1 (I597_0240).
2. 2-(alpha-Hydroxyethyl)thiamine diphosphate + Enzyme N6-(lipoyl)lysine <=> [Dihydrolipoyllysine-residue acetyltransferase] S-acetyldihydrolipoyllysine + Thiamin diphosphate (R03270, EC 1.2.4.1). Catalysed by pyruvate dehydrogenase E1 component subunit alpha: acoA; pyruvate dehydrogenase E1 component subunit beta: bfmBAB_1.
3. [Dihydrolipoyllysine-residue acetyltransferase] S-acetyldihydrolipoyllysine => Acetyl-CoA + Enzyme N6-(dihydrolipoyl)lysine. Acetyl-CoA + Enzyme N6-(dihydrolipoyl)lysine <=> CoA + [Dihydrolipoyllysine-residue acetyltransferase] S-acetyldihydrolipoyllysine (R02569, EC 2.3.1.12). Catalysed by pyruvate dehydrogenase E2 component (dihydrolipoyllysine-residue acetyltransferase): pdhC (I597_1195).
Alternative to steps 1-3: Pyruvate => Acetyl-CoA. Pyruvate + CoA + NAD+ <=> Acetyl-CoA + CO2 + NADH + H+ (R00209, EC 1.2.1.104). Catalysed by pyruvate dehydrogenase E1 component subunit alpha: acoA; pyruvate dehydrogenase E1 component subunit beta: bfmBAB_1; dihydrolipoyl dehydrogenase: lpd3 (I597_1660), lpdC (I597_2630); pyruvate dehydrogenase E2 component (dihydrolipoyllysine-residue acetyltransferase): pdhC.
4. Enzyme N6-(dihydrolipoyl)lysine <=> Enzyme N6-(lipoyl)lysine. Enzyme N6-(dihydrolipoyl)lysine + NAD+ <=> Enzyme N6-(lipoyl)lysine + NADH + H+ (R07618, EC 1.8.1.4). Catalysed by dihydrolipoyl dehydrogenase: lpd3, lpdC.

[Lipoic acid biosynthesis, plants and bacteria, octanoyl-ACP => dihydrolipoyl-E2/H (module M00881, complete in this genome)]
1. Octanoyl-[acp] => [Lipoyl-carrier protein E2]-N6-octanoyl-L-lysine. Octanoyl-[acp] + Lipoyl-carrier protein E2 <=> [Lipoyl-carrier protein E2]-N6-octanoyl-L-lysine + Acyl-carrier protein (R12427, EC 2.3.1.181). Catalysed by lipoyl(octanoyl) transferase: lipB (I597_1140).
2. [Lipoyl-carrier protein E2]-N6-octanoyl-L-lysine => Enzyme N6-(dihydrolipoyl)lysine. [Lipoyl-carrier protein E2]-N6-octanoyl-L-lysine + [Fe-S] cluster scaffold protein carrying a [4Fe-4S]2+ cluster + 2 S-Adenosyl-L-methionine + 2 Reduced [2Fe-2S] ferredoxin + 8 H+ <=> Enzyme N6-(dihydrolipoyl)lysine + [Fe-S] cluster scaffold protein + 2 Hydrogen sulfide + 4 Fe2+ + 2 L-Methionine + 2 5'-Deoxyadenosine + 2 Oxidized [2Fe-2S] ferredoxin (R12423, EC 2.8.1.8). Catalysed by lipoyl synthase: lipA (I597_2883).
3. From the substrate of step 1: Octanoyl-[acp] => [Glycine cleavage system H]-N6-octanoyl-L-lysine. Octanoyl-[acp] + Glycine cleavage system H <=> [Glycine cleavage system H]-N6-octanoyl-L-lysine + Acyl-carrier protein (R12428, EC 2.3.1.181). Catalysed by lipoyl(octanoyl) transferase: lipB.
4. [Glycine cleavage system H]-N6-octanoyl-L-lysine => Dihydrolipoylprotein. [Glycine cleavage system H]-N6-octanoyl-L-lysine + [Fe-S] cluster scaffold protein carrying a [4Fe-4S]2+ cluster + 2 S-Adenosyl-L-methionine + 2 Reduced [2Fe-2S] ferredoxin + 8 H+ <=> Dihydrolipoylprotein + [Fe-S] cluster scaffold protein + 2 Hydrogen sulfide + 4 Fe2+ + 2 L-Methionine + 2 5'-Deoxyadenosine + 2 Oxidized [2Fe-2S] ferredoxin (R12424, EC 2.8.1.8). Catalysed by lipoyl synthase: lipA.

[Glycine cleavage system (module M00621, complete in this genome)]
1. Glycine + Lipoylprotein <=> [Protein]-S8-aminomethyldihydrolipoyllysine + CO2 (R03425, EC 1.4.4.2). Catalysed by glycine cleavage system P protein (glycine dehydrogenase): gcvP (I597_1207).
2. [Protein]-S8-aminomethyldihydrolipoyllysine + Tetrahydrofolate <=> Dihydrolipoylprotein + 5,10-Methylenetetrahydrofolate + Ammonia (R04125, EC 2.1.2.10). Catalysed by glycine cleavage system T protein (aminomethyltransferase): gcvT (I597_1770).
3. Dihydrolipoylprotein <=> Lipoylprotein. Dihydrolipoylprotein + NAD+ <=> Lipoylprotein + NADH + H+ (R03815, EC 1.8.1.4). Catalysed by dihydrolipoyl dehydrogenase: lpd3, lpdC.
4. From the substrate of step 2: Glycine + Tetrahydrofolate => Ammonia + 5,10-Methylenetetrahydrofolate. Glycine + Tetrahydrofolate + NAD+ <=> 5,10-Methylenetetrahydrofolate + Ammonia + CO2 + NADH + H+ (R01221, EC 1.4.1.27). Catalysed by glycine cleavage system P protein (glycine dehydrogenase): gcvP; dihydrolipoyl dehydrogenase: lpd3, lpdC; glycine cleavage system T protein (aminomethyltransferase): gcvT; glycine cleavage system H protein: gcvH (I597_1061).

[Further reactions]
2-Oxoglutarate + Thiamin diphosphate => 3-Carboxy-1-hydroxypropyl-ThPP. 2-Oxoglutarate + Thiamin diphosphate <=> 3-Carboxy-1-hydroxypropyl-ThPP + CO2 (R00621, EC 1.2.4.2). Catalysed by 2-oxoglutarate dehydrogenase E1 component: sucA (I597_0328).
3-Carboxy-1-hydroxypropyl-ThPP + Enzyme N6-(lipoyl)lysine <=> [Dihydrolipoyllysine-residue succinyltransferase] S-succinyldihydrolipoyllysine + Thiamin diphosphate (R03316, EC 1.2.4.2). Catalysed by 2-oxoglutarate dehydrogenase E1 component: sucA.
Links Thiamin diphosphate + 3-Methyl-2-oxobutanoic acid and 2-Methyl-1-hydroxypropyl-ThPP. 3-Methyl-2-oxobutanoic acid + Thiamin diphosphate <=> 2-Methyl-1-hydroxypropyl-ThPP + CO2 (R07599, EC 1.2.4.4). Catalysed by 2-oxoisovalerate dehydrogenase E1 component: bfmBAB_2 (I597_1121), bfmBAB_3 (I597_1939).
Links 2-Methyl-1-hydroxypropyl-ThPP + Enzyme N6-(lipoyl)lysine and Thiamin diphosphate + [Dihydrolipoyllysine-residue (2-methylpropanoyl)transferase] S-(2-methylpropanoyl)dihydrolipoyllysine. 2-Methyl-1-hydroxypropyl-ThPP + Enzyme N6-(lipoyl)lysine <=> [Dihydrolipoyllysine-residue (2-methylpropanoyl)transferase] S-(2-methylpropanoyl)dihydrolipoyllysine + Thiamin diphosphate (R07600, EC 1.2.4.4). Catalysed by 2-oxoisovalerate dehydrogenase E1 component: bfmBAB_2, bfmBAB_3.
Links Thiamin diphosphate + 4-Methyl-2-oxopentanoate and 3-Methyl-1-hydroxybutyl-ThPP. 4-Methyl-2-oxopentanoate + Thiamin diphosphate <=> 3-Methyl-1-hydroxybutyl-ThPP + CO2 (R07601, EC 1.2.4.4). Catalysed by 2-oxoisovalerate dehydrogenase E1 component: bfmBAB_2, bfmBAB_3.
Links 3-Methyl-1-hydroxybutyl-ThPP + Enzyme N6-(lipoyl)lysine and Thiamin diphosphate + [Dihydrolipoyllysine-residue (2-methylpropanoyl)transferase] S-(3-methylbutanoyl)dihydrolipoyllysine. 3-Methyl-1-hydroxybutyl-ThPP + Enzyme N6-(lipoyl)lysine <=> [Dihydrolipoyllysine-residue (2-methylpropanoyl)transferase] S-(3-methylbutanoyl)dihydrolipoyllysine + Thiamin diphosphate (R07602, EC 1.2.4.4). Catalysed by 2-oxoisovalerate dehydrogenase E1 component: bfmBAB_2, bfmBAB_3.
Links Thiamin diphosphate + (S)-3-Methyl-2-oxopentanoic acid and 2-Methyl-1-hydroxybutyl-ThPP. (S)-3-Methyl-2-oxopentanoic acid + Thiamin diphosphate <=> 2-Methyl-1-hydroxybutyl-ThPP + CO2 (R07603, EC 1.2.4.4). Catalysed by 2-oxoisovalerate dehydrogenase E1 component: bfmBAB_2, bfmBAB_3.
Links 2-Methyl-1-hydroxybutyl-ThPP + Enzyme N6-(lipoyl)lysine and Thiamin diphosphate + [Dihydrolipoyllysine-residue (2-methylpropanoyl)transferase] S-(2-methylbutanoyl)dihydrolipoyllysine. 2-Methyl-1-hydroxybutyl-ThPP + Enzyme N6-(lipoyl)lysine <=> [Dihydrolipoyllysine-residue (2-methylpropanoyl)transferase] S-(2-methylbutanoyl)dihydrolipoyllysine + Thiamin diphosphate (R07604, EC 1.2.4.4). Catalysed by 2-oxoisovalerate dehydrogenase E1 component: bfmBAB_2, bfmBAB_3.
[Dihydrolipoyllysine-residue succinyltransferase] S-glutaryldihydrolipoyllysine => Enzyme N6-(dihydrolipoyl)lysine + Glutaryl-CoA. Glutaryl-CoA + Enzyme N6-(dihydrolipoyl)lysine <=> CoA + [Dihydrolipoyllysine-residue succinyltransferase] S-glutaryldihydrolipoyllysine (R02571, EC 2.3.1.61). Catalysed by 2-oxoglutarate dehydrogenase E2 component (dihydrolipoamide succinyltransferase): sucB (I597_0327), aceF (I597_1119), odhB (I597_2728).
[Dihydrolipoyllysine-residue succinyltransferase] S-succinyldihydrolipoyllysine => Succinyl-CoA + Enzyme N6-(dihydrolipoyl)lysine. Succinyl-CoA + Enzyme N6-(dihydrolipoyl)lysine <=> CoA + [Dihydrolipoyllysine-residue succinyltransferase] S-succinyldihydrolipoyllysine (R02570, EC 2.3.1.61). Catalysed by 2-oxoglutarate dehydrogenase E2 component (dihydrolipoamide succinyltransferase): sucB, aceF, odhB.

[Compounds on the reference map, across all species]
CO2; Ammonia; Pyruvate; Acetyl-CoA; 2-Oxoglutarate; Glycine; Thiamin diphosphate; Succinyl-CoA; Tetrahydrofolate; 3-Methyl-2-oxobutanoic acid; 5,10-Methylenetetrahydrofolate; 4-Methyl-2-oxopentanoate; 2-Oxoadipate; Glutaryl-CoA; 2-Methylpropanoyl-CoA; (S)-3-Methyl-2-oxopentanoic acid; [Protein]-S8-aminomethyldihydrolipoyllysine; Octanoyl-CoA; Lipoylprotein; Dihydrolipoate; 3-Methylbutanoyl-CoA; Dihydrolipoylprotein; 2-(alpha-Hydroxyethyl)thiamine diphosphate; 3-Carboxy-1-hydroxypropyl-ThPP; Octanoyl-[acp]; [Dihydrolipoyllysine-residue succinyltransferase] S-glutaryldihydrolipoyllysine; Octanoic acid; Enzyme N6-(lipoyl)lysine; Enzyme N6-(dihydrolipoyl)lysine; 3-Methyl-1-hydroxybutyl-ThPP; [Dihydrolipoyllysine-residue (2-methylpropanoyl)transferase] S-(3-methylbutanoyl)dihydrolipoyllysine; 2-Methyl-1-hydroxypropyl-ThPP; [Dihydrolipoyllysine-residue (2-methylpropanoyl)transferase] S-(2-methylpropanoyl)dihydrolipoyllysine; 2-Methyl-1-hydroxybutyl-ThPP; [Dihydrolipoyllysine-residue (2-methylpropanoyl)transferase] S-(2-methylbutanoyl)dihydrolipoyllysine; (S)-2-Methylbutanoyl-CoA; Lipoyl-AMP; (R)-Lipoate; [Dihydrolipoyllysine-residue succinyltransferase] S-succinyldihydrolipoyllysine; [Dihydrolipoyllysine-residue acetyltransferase] S-acetyldihydrolipoyllysine; [Glycine cleavage system H]-N6-octanoyl-L-lysine; [Lipoyl-carrier protein E2]-N6-octanoyl-L-lysine; Dihydrolipoyl-AMP; 4-Carboxy-1-hydroxybutyryl-ThPP

[Modules complete in this genome]
Glycine cleavage system (M00621)
Pyruvate oxidation, pyruvate => acetyl-CoA (M00307)
Lipoic acid biosynthesis, plants and bacteria, octanoyl-ACP => dihydrolipoyl-E2/H (M00881)

[Related pathways]
Citrate cycle (TCA cycle); Fatty acid biosynthesis; Glycine, serine and threonine metabolism; Valine, leucine and isoleucine degradation; Lysine degradation; Pyruvate metabolism
